Organism: Solanum lycopersicum
Source: MapMan bin assignment (MapMan store resource 539)

Component PFD1 (1):
- LOC101266140 (prefoldin subunit 1)

Component PFD2 (1):
Solyc06g053460

Component PFD3 (1):
- Solyc05g053390

Component PFD4 (1):
LOC101260870

Component PFD5 (1):
- LOC101244107 (probable prefoldin subunit 5)

Component PFD6 (1):
- LOC101265944 (prefoldin subunit 6)

MapMan bin: Cytoskeleton organisation > actin and tubulin folding > Prefoldin co-chaperone complex
Identifier: 20.3.2
Parent bin: Cytoskeleton organisation > actin and tubulin folding
Child terms with annotated genes: Cytoskeleton organisation > actin and tubulin folding > Prefoldin co-chaperone complex > component PFD1 (1); Cytoskeleton organisation > actin and tubulin folding > Prefoldin co-chaperone complex > component PFD2 (1); Cytoskeleton organisation > actin and tubulin folding > Prefoldin co-chaperone complex > component PFD3 (1); Cytoskeleton organisation > actin and tubulin folding > Prefoldin co-chaperone complex > component PFD4 (1); Cytoskeleton organisation > actin and tubulin folding > Prefoldin co-chaperone complex > component PFD5 (1); Cytoskeleton organisation > actin and tubulin folding > Prefoldin co-chaperone complex > component PFD6 (1)
